Oxidoreductases: acting on phosphorus or arsenic in donors (EC 1.20) in the metabolic network rhea_HAEIN of Haemophilus influenzae (strain ATCC 51907 / DSM 11121 / KW20 / Rd)

- arsenate reductase (glutathione/glutaredoxin): [glutaredoxin]-dithiol + arsenate + glutathione <=> glutathionyl-S-S-[glutaredoxin] + arsenite + H2O [generic compartment 1]. Genes: HI_0236. EC 1.20.4.1
